Flagellar assembly - Serpentinimonas maccroryi
KEGG pathway cbab02040
Organism: Serpentinimonas maccroryi (Prokaryotes > Bacteria > Betaproteobacteria > Serpentinimonas)
Derived from the reference map by orthology, which does not show that the pathway is active here.
Class: Cellular Processes > Cell motility

## Genes
* SMCB_0266: flagellar hook-basal body protein [K02408]
* SMCB_0265: flagellar biosynthesis/type III secretory pathway lipoprotein [K02409]
* SMCB_0264: flagellar motor switch protein [K02410]
* SMCB_0263: flagellar biosynthesis/type III secretory pathway protein [K02411]
* SMCB_0262: flagellar biosynthesis/type III secretory pathway ATPase [K02412; EC 7.4.2.8]
* SMCB_0261: flagellar biosynthesis chaperone [K02413]
* SMCB_0260: flagellar hook-length control protein [K02414]
* SMCB_0259: flagellar basal body-associated protein [K02415]
* SMCB_0258: flagellar motor switch protein [K02416]
* SMCB_0257: flagellar motor switch/type III secretory pathway protein [K02417]
* SMCB_0256: flagellar biogenesis protein [K02418]
* fliP (SMCB_0255): flagellar biosynthesis pathway, component FliP [K02419]
* SMCB_0254: flagellar biosynthesis pathway, component FliQ [K02420]
* SMCB_0253: flagellar biosynthesis pathway, component FliR [K02421]
* SMCB_0379: flagellar biosynthesis pathway, component FlhA [K02400]
* SMCB_0378: flagellar biosynthesis pathway, component FlhB [K02401]
* SMCB_0385: flagellar basal body P-ring biosynthesis protein [K02386]
* SMCB_0386: flagellar basal body protein [K02387]
* SMCB_0387: flagellar basal body rod protein [K02388]
* SMCB_0388: flagellar hook capping protein [K02389]
* SMCB_0389: flagellar hook protein FlgE [K02390]
* SMCB_0390: flagellar basal body rod protein [K02391]
* flgG (SMCB_0391): flagellar basal body rod protein [K02392]
* SMCB_0392: flagellar basal body L-ring protein [K02393]
* flgI (SMCB_0393): flagellar basal-body P-ring protein [K02394]
* SMCB_0394: flagellum-specific muramidase [K02395]
* SMCB_0395: flagellar hook-associated protein [K02396]
* SMCB_0396: flagellin and related hook-associated protein [K02397]
* fliC (SMCB_1239): flagellin and related hook-associated protein [K02406]
* SMCB_1241: flagellin and related hook-associated protein [K02406]
* SMCB_1240: flagellar capping protein [K02407]
* SMCB_1254: flagellin-specific chaperone FliS [K02422]
* SMCB_0267: hypothetical protein [K02423]
* SMCB_0374: flagellar motor component [K02556]
* SMCB_0276: flagellar motor component [K02556]
* SMCB_2077: flagellar motor protein [K02557]
* SMCB_0375: flagellar motor protein [K02557]
* SMCB_0277: flagellar motor protein [K02557]
* SMCB_0384: negative regulator of flagellin synthesis [K02398]
* rpoD (SMCB_0838): DNA-directed RNA polymerase, sigma subunit [K03086]
* SMCB_2192: hypothetical protein [K02403]
* SMCB_2191: hypothetical protein [K02402]
* SMCB_2182: DNA-directed RNA polymerase specialized sigma subunit, sigma54 homolog [K03092]
* SMCB_0382: DNA-directed RNA polymerase specialized sigma subunit [K02405]
